Fatty acid biosynthesis in Teichococcus rhizosphaerae

Class: Lipid metabolism. Proteins placed by automatic annotation (unreviewed entries).

Member: enoyl-[acyl-carrier-protein] reductase (NADH) (EC 1.3.1.9). Genes: CR162_10210 (A0A2C7A9P2)
  a 2,3-saturated acyl-[ACP] + NAD(+) = a (2E)-enoyl-[ACP] + NADH + H(+) [RHEA:10240]
Member: beta-ketoacyl-[acyl-carrier-protein] synthase III (EC 2.3.1.180). Genes: fabH (CR162_00375, A0A2C7AHZ9)
  malonyl-[ACP] + acetyl-CoA + H(+) = 3-oxobutanoyl-[ACP] + CO2 + CoA [RHEA:12080]
Member: 3-oxoacyl-[acyl-carrier-protein] reductase (EC 1.1.1.100). Genes: fabG (CR162_06075, A0A2C6ZBP0)
  a (3R)-hydroxyacyl-[ACP] + NADP(+) = a 3-oxoacyl-[ACP] + NADPH + H(+) [RHEA:17397]
Member: beta-ketoacyl-[acyl-carrier-protein] synthase I (EC 2.3.1.41); beta-ketoacyl-[acyl-carrier-protein] synthase II (EC 2.3.1.179). Genes: fabF (CR162_06065, A0A2C7ACY5)
  a fatty acyl-[ACP] + malonyl-[ACP] + H(+) = a 3-oxoacyl-[ACP] + holo-[ACP] + CO2 [RHEA:22836]
  (9Z)-hexadecenoyl-[ACP] + malonyl-[ACP] + H(+) = 3-oxo-(11Z)-octadecenoyl-[ACP] + holo-[ACP] + CO2 [RHEA:55040]
Other members. Genes: accB (CR162_15580, A0A2C7AAD5), acpP (CR162_06070, A0A2C7ABX7)
